Organism: Manihot esculenta
Source: MapMan bin assignment (MapMan store resource 540)

Heterodimer (5):
- manes.s113700
- rbcL (ribulose-1,5-bisphosphate carboxylase/oxygenase large subunit)
- RBCS (ribulose bisphosphate carboxylase small subunit, chloroplastic-like)
- LOC110627565 (ribulose bisphosphate carboxylase small subunit, chloroplastic-like)
- LOC110616814 (ribulose bisphosphate carboxylase small subunit, chloroplastic 3)

Assembly (15):
LOC110599681, LOC110601812, LOC110602851, LOC110603964, LOC110605320, LOC110610410, LOC110611762, LOC110614436, LOC110618154, LOC110623406, LOC110626489, LOC110630865, LOC110630906, LOC110630956, manes.18g052700

Regulation (7):
LOC110617688 LOC110623437 LOC110624846 LOC110625317 LOC110625501 LOC110630527 manes.s086100

MapMan bin: Photosynthesis > calvin cycle > ribulose-1,5-bisphosphat carboxylase/oxygenase (RuBisCo) activity
Identifier: 1.2.1
Parent bin: Photosynthesis > calvin cycle
Child terms with annotated genes: Photosynthesis > calvin cycle > ribulose-1,5-bisphosphat carboxylase/oxygenase (RuBisCo) activity > RuBisCo heterodimer (5); Photosynthesis > calvin cycle > ribulose-1,5-bisphosphat carboxylase/oxygenase (RuBisCo) activity > RuBisCo assembly (15); Photosynthesis > calvin cycle > ribulose-1,5-bisphosphat carboxylase/oxygenase (RuBisCo) activity > RuBisCo regulation (7)
